Amino acid metabolism > degradation > branched-chain amino acid > leucine
Oryza sativa ssp. indica, MapMan bin assignment (PLAZA 5.0)

Identifier: 4.2.7.5
Parent bin: Amino acid metabolism > degradation > branched-chain amino acid
Child terms with annotated genes: Amino acid metabolism > degradation > branched-chain amino acid > leucine > methylcrotonoyl-CoA carboxylase heterodimer (2); Amino acid metabolism > degradation > branched-chain amino acid > leucine > hydroxymethylglutaryl-CoA lyase (3); Amino acid metabolism > degradation > branched-chain amino acid > leucine > methylglutaconyl-CoA hydratase (2)

Amino acid metabolism > degradation > branched-chain amino acid > leucine > methylcrotonoyl-CoA carboxylase heterodimer (2):
OsR498G0816108800.01, OsR498G1222069300.01

Amino acid metabolism > degradation > branched-chain amino acid > leucine > hydroxymethylglutaryl-CoA lyase (3):
- OsR498G0100629200.01
- OsR498G1119384300.01
- OsR498G1220895100.01

Amino acid metabolism > degradation > branched-chain amino acid > leucine > methylglutaconyl-CoA hydratase (2):
- OsR498G0204441100.01
- OsR498G0204441300.01
